Flp/Tad pili in Turicibacter H121

Genome GCF_001543345.1 (Erysipelotrichia); 1 of 12 orthologous groups present.

- TadD, Flp/Tad pilus assembly pilotin TadD, contains TPR repeats (COG5010): AT726_RS09585 (WP_055243123.1, 416 aa)
Not found in this genome: CpaA (COG4960), CpaB (COG3745), CpaC (COG4964), CpaE (COG4963), CpaF (COG4962), Flp (COG3847), RcpB (COG6008), TadB (COG4965), TadC (COG2064), TadE (COG4961), TadF (COG6007)
